Cytoskeleton organisation > microtubular network > microtubule Tubulin heterodimer formation > Augmin gamma-Tubulin Ring Complex recruiting complex
Chlamydomonas reinhardtii, MapMan bin assignment (PLAZA 5.0)

Identifier: 20.1.2.2
Parent bin: Cytoskeleton organisation > microtubular network > microtubule Tubulin heterodimer formation
Child terms with annotated genes: Cytoskeleton organisation > microtubular network > microtubule Tubulin heterodimer formation > Augmin gamma-Tubulin Ring Complex recruiting complex > accessory component GIP1 (1)

Cytoskeleton organisation > microtubular network > microtubule Tubulin heterodimer formation > Augmin gamma-Tubulin Ring Complex recruiting complex > accessory component GIP1 (1):
- CHLRE_14g610000v5 (uncharacterized protein)
